A KEGG organism pathway
Organism: Hyphococcus formosus (Prokaryotes > Bacteria > Alphaproteobacteria > Hyphococcus)
The steps and any description are KEGG's general ones. This genome's genes are matched to them by orthology.
Only part of this genome's gene assignments is listed here.

[Reaction sequence 1 (genes listed for only part of it)]
Step 1: Catechol => cis,cis-Muconate. Reaction R00817.
Step 2: cis,cis-Muconate <=> (S)-5-Oxo-2,5-dihydrofuran-2-acetate. Reaction R06989.
Step 3: (S)-5-Oxo-2,5-dihydrofuran-2-acetate <=> 2-Oxo-2,3-dihydrofuran-5-acetate (R06990, EC 5.3.3.4). Catalysed by muconolactone D-isomerase: catC (ABFZ83_14205).
Step 4: 2-Oxo-2,3-dihydrofuran-5-acetate => 3-Oxoadipate. 2-Oxo-2,3-dihydrofuran-5-acetate + H2O <=> 3-Oxoadipate (R02991, EC 3.1.1.24). Catalysed by 3-oxoadipate enol-lactonase: pcaD (ABFZ83_14185).

[Further reactions]
- Cyclohexane-1-carboxylate => trans-4-Hydroxycyclohexanecarboxylate. Cyclohexane-1-carboxylate + 2 Reduced ferredoxin + Oxygen + 2 H+ <=> trans-4-Hydroxycyclohexanecarboxylate + 2 Oxidized ferredoxin + H2O (R13327, EC 1.14.15.40). Catalysed by ferredoxin, 2Fe-2S: ABFZ83_11235.
- 3-Oxoadipyl-CoA => Succinyl-CoA + Acetyl-CoA. Succinyl-CoA + Acetyl-CoA <=> CoA + 3-Oxoadipyl-CoA (R00829, EC 2.3.1.16, 2.3.1.174). Catalysed by acetyl-CoA acyltransferase: ABFZ83_09660; 3-oxoadipyl-CoA thiolase: pcaF (ABFZ83_14190).
- 3-Hydroxypimeloyl-CoA => 3-Oxopimeloyl-CoA. 3-Hydroxypimeloyl-CoA + NAD+ <=> 3-Oxopimeloyl-CoA + NADH + H+ (R05305, EC 1.1.1.35). Catalysed by 3-hydroxyacyl-CoA dehydrogenase / enoyl-CoA hydratase / 3-hydroxybutyryl-CoA epimerase: ABFZ83_05200.
- 3-Oxopimeloyl-CoA => Glutaryl-CoA. 3-Oxopimeloyl-CoA + CoA <=> Glutaryl-CoA + Acetyl-CoA (R05586, EC 2.3.1.16). Catalysed by acetyl-CoA acyltransferase: ABFZ83_09660.
- Glutaryl-CoA => Crotonoyl-CoA. Glutaryl-CoA + Electron-transferring flavoprotein <=> Crotonoyl-CoA + Reduced electron-transferring flavoprotein + CO2 (R02488, EC 1.3.8.6). Catalysed by glutaryl-CoA dehydrogenase: ABFZ83_03325.
- Crotonoyl-CoA => (S)-3-Hydroxybutanoyl-CoA. (S)-3-Hydroxybutanoyl-CoA <=> Crotonoyl-CoA + H2O (R03026, EC 4.2.1.17). Catalysed by 3-hydroxyacyl-CoA dehydrogenase / enoyl-CoA hydratase / 3-hydroxybutyryl-CoA epimerase: ABFZ83_05200.
- Acetoacetyl-CoA => Acetyl-CoA. 2 Acetyl-CoA <=> CoA + Acetoacetyl-CoA (R00238, EC 2.3.1.16, 2.3.1.9). Catalysed by acetyl-CoA C-acetyltransferase: ABFZ83_03320; acetyl-CoA acyltransferase: ABFZ83_09660.

The pathway described above: Benzoate degradation - Hyphococcus formosus
KEGG pathway hfo00362
Class: Metabolism > Xenobiotics biodegradation and metabolism

[Modules complete in this genome]
- Catechol ortho-cleavage, catechol => 3-oxoadipate (M00568)
